YL32 (AGStecher/OMM12-Resource): L-aspartate degradation II
Organism: Enterocloster clostridioformis
7 reactions and 2 genes.

1. L-Aspartate:2-oxoglutarate aminotransferase (rxn00260_c0), EC 2.6.1.1
   2-Oxoglutarate + L-Aspartate <=> L-Glutamate + Oxaloacetate  (cytosol)
   Genes: QQR03154_1 or QQR03431_1
   KEGG R00355; MetaNetX MNXR96079

2. L-Phenylalanine:2-oxoglutarate aminotransferase (rxn00493_c0), EC 2.6.1.1, 2.6.1.57, 2.6.1.27
   2-Oxoglutarate + L-Phenylalanine <=> L-Glutamate + Phenylpyruvate  (cytosol)
   Genes: QQR03154_1 or QQR03431_1
   MetaNetX MNXR102631

3. L-Tyrosine:2-oxoglutarate aminotransferase (rxn00527_c0), EC 2.6.1.1
   2-Oxoglutarate + L-Tyrosine <=> L-Glutamate + p-hydroxyphenylpyruvate  (cytosol)
   Genes: QQR03154_1 or QQR03431_1
   KEGG R00734; MetaNetX MNXR105000

4. L-Cysteine:2-oxoglutarate aminotransferase (rxn00647_c0), EC 2.6.1.1
   2-Oxoglutarate + L-Cysteine <=> L-Glutamate + Mercaptopyruvate  (cytosol)
   Genes: QQR03154_1 or QQR03431_1
   KEGG R00895, R00896; MetaNetX MNXR96990

5. L-Cysteate:2-oxoglutarate aminotransferase (rxn01757_c0), EC 2.6.1.1
   2-Oxoglutarate + L-Cysteate <=> L-Glutamate + 3-Sulfopyruvate  (cytosol)
   Genes: QQR03154_1 or QQR03431_1
   KEGG R02433; MetaNetX MNXR95161

6. 3-Sulfino-L-alanine:2-oxoglutarate aminotransferase (rxn01906_c0), EC 2.6.1.1
   2-Oxoglutarate + 3-Sulfinoalanine <=> L-Glutamate + 3-Sulfinopyruvate  (cytosol)
   Genes: QQR03154_1 or QQR03431_1
   KEGG R02619; MetaNetX MNXR107620

7. L-erythro-4-Hydroxyglutamate:2-oxoglutarate aminotransferase (rxn15507_c0), EC 2.6.1.1
   2-Oxoglutarate + (2S,4R)-2-amino-4-hydroxypentanedioate <=> L-Glutamate + (2R)-2-hydroxy-4-oxopentanedioate  (cytosol)
   Genes: QQR03154_1 or QQR03431_1

Genes: QQR03154_1, QQR03431_1